A KEGG organism pathway
Organism: Agrobacterium pusense CFBP5875 (Prokaryotes > Bacteria > Alphaproteobacteria > Agrobacterium)
The steps and any description are KEGG's general ones. This genome's genes are matched to them by orthology.

[Reaction sequence 1]
Step 1: 5-Phospho-alpha-D-ribose 1-diphosphate <=> 1-(5-Phospho-D-ribosyl)-ATP. 1-(5-Phospho-D-ribosyl)-ATP + Diphosphate <=> ATP + 5-Phospho-alpha-D-ribose 1-diphosphate (R01071, EC 2.4.2.17). Catalysed by ATP phosphoribosyltransferase: CFBP5875_01920; ATP phosphoribosyltransferase regulatory subunit: CFBP5875_01915.
Step 2: 1-(5-Phospho-D-ribosyl)-ATP => Phosphoribosyl-AMP. 1-(5-Phospho-D-ribosyl)-ATP + H2O <=> Phosphoribosyl-AMP + Diphosphate (R04035, EC 3.6.1.31). Catalysed by phosphoribosyl-ATP pyrophosphohydrolase: CFBP5875_12785.
Step 3: Phosphoribosyl-AMP => 5-(5-Phospho-D-ribosylaminoformimino)-1-(5-phosphoribosyl)-imidazole-4-carboxamide. Phosphoribosyl-AMP + H2O <=> 5-(5-Phospho-D-ribosylaminoformimino)-1-(5-phosphoribosyl)-imidazole-4-carboxamide (R04037, EC 3.5.4.19). Catalysed by phosphoribosyl-AMP cyclohydrolase: hisI (CFBP5875_07350).
Step 4: 5-(5-Phospho-D-ribosylaminoformimino)-1-(5-phosphoribosyl)-imidazole-4-carboxamide <=> N-(5'-Phospho-D-1'-ribulosylformimino)-5-amino-1-(5''-phospho-D-ribosyl)-4-imidazolecarboxamide (R04640, EC 5.3.1.16). Catalysed by phosphoribosylformimino-5-aminoimidazole carboxamide ribotide isomerase: hisA (CFBP5875_12795).
Step 5: N-(5'-Phospho-D-1'-ribulosylformimino)-5-amino-1-(5''-phospho-D-ribosyl)-4-imidazolecarboxamide => D-erythro-1-(Imidazol-4-yl)glycerol 3-phosphate. N-(5'-Phospho-D-1'-ribulosylformimino)-5-amino-1-(5''-phospho-D-ribosyl)-4-imidazolecarboxamide + L-Glutamine <=> D-erythro-1-(Imidazol-4-yl)glycerol 3-phosphate + 1-(5'-Phosphoribosyl)-5-amino-4-imidazolecarboxamide + L-Glutamate (R04558, EC 4.3.2.10). Catalysed by imidazole glycerol-phosphate synthase subunit HisF: hisF (CFBP5875_12790); imidazole glycerol-phosphate synthase subunit HisH: hisH (CFBP5875_12800).
Step 6: D-erythro-1-(Imidazol-4-yl)glycerol 3-phosphate => 3-(Imidazol-4-yl)-2-oxopropyl phosphate. D-erythro-1-(Imidazol-4-yl)glycerol 3-phosphate <=> 3-(Imidazol-4-yl)-2-oxopropyl phosphate + H2O (R03457, EC 4.2.1.19). Catalysed by imidazoleglycerol-phosphate dehydratase: hisB (CFBP5875_12810).
Step 7: 3-(Imidazol-4-yl)-2-oxopropyl phosphate <=> L-Histidinol phosphate. L-Histidinol phosphate + 2-Oxoglutarate <=> 3-(Imidazol-4-yl)-2-oxopropyl phosphate + L-Glutamate (R03243, EC 2.6.1.9). Catalysed by histidinol-phosphate aminotransferase: CFBP5875_03790, CFBP5875_16940.
Step 8: L-Histidinol phosphate => L-Histidinol. L-Histidinol phosphate + H2O <=> L-Histidinol + Orthophosphate (R03013, EC 3.1.3.15). Catalysed by histidinol-phosphatase: hisN (CFBP5875_18895).
Step 9: L-Histidinol => L-Histidinal. L-Histidinol + NAD+ <=> L-Histidinal + NADH + H+ (R03012, EC 1.1.1.23). Catalysed by histidinol dehydrogenase: hisD (CFBP5875_00890).
Step 10: L-Histidinal => L-Histidine. L-Histidinal + H2O + NAD+ <=> L-Histidine + NADH + H+ (R01163, EC 1.1.1.23). Catalysed by histidinol dehydrogenase: hisD.

[Reaction sequence 2]
Step 1: L-Histidine => Urocanate. L-Histidine <=> Urocanate + Ammonia (R01168, EC 4.3.1.3). Catalysed by histidine ammonia-lyase: hutH (CFBP5875_18655), CFBP5875_20600.
Step 2: Urocanate => 4-Imidazolone-5-propanoate. 4-Imidazolone-5-propanoate <=> Urocanate + H2O (R02914, EC 4.2.1.49). Catalysed by urocanate hydratase: CFBP5875_18665.
Step 3: 4-Imidazolone-5-propanoate => N-Formimino-L-glutamate. 4-Imidazolone-5-propanoate + H2O <=> N-Formimino-L-glutamate (R02288, EC 3.5.2.7). Catalysed by imidazolonepropionase: CFBP5875_18650.
Step 4: N-Formimino-L-glutamate => N-Formyl-L-glutamate. N-Formimino-L-glutamate + H2O <=> N-Formyl-L-glutamate + Ammonia (R02286, EC 3.5.3.13). Catalysed by formimidoylglutamate deiminase: CFBP5875_18645.
Step 5: N-Formyl-L-glutamate => L-Glutamate. N-Formyl-L-glutamate + H2O <=> Formate + L-Glutamate (R00525, EC 3.5.1.68). Catalysed by N-formylglutamate deformylase: hutG (CFBP5875_18660).

[Further reactions]
  L-Glutamate + L-Cysteine => gamma-L-Glutamyl-L-cysteine. ATP + L-Glutamate + L-Cysteine <=> ADP + Orthophosphate + gamma-L-Glutamyl-L-cysteine (R00894, EC 6.3.2.2). Catalysed by glutamate---cysteine ligase: CFBP5875_01780.
  Imidazole-4-acetaldehyde => Imidazole-4-acetate. Imidazole-4-acetaldehyde + NAD+ + H2O <=> Imidazole-4-acetate + NADH + H+ (R04065, EC 1.2.1.3). Catalysed by aldehyde dehydrogenase (NAD+): CFBP5875_20890.

The pathway described above: Histidine metabolism - Agrobacterium pusense CFBP5875
KEGG pathway rpus00340
Class: Metabolism > Amino acid metabolism

[Modules complete in this genome]
  Histidine biosynthesis, PRPP => histidine (M00026)
  Histidine degradation, histidine => N-formiminoglutamate => glutamate (M00045)
